Organism: Trichuris trichiura. Proteins placed by automatic annotation (unreviewed entries).

Sub-pathway: AMP from IMP
Step 1 of 2: adenylosuccinate synthase (EC 6.3.4.4). Genes: TTRE_0000046801 (A0A077YWW7), TTRE_0000106401 (A0A077YXJ3), TTRE_0000911101 (A0A077ZPQ3)
  IMP + L-aspartate + GTP = N(6)-(1,2-dicarboxyethyl)-AMP + GDP + phosphate + 2 H(+) [RHEA:15753]
Step 2 of 2: adenylosuccinate lyase (EC 4.3.2.2). Genes: TTRE_0000302801 (A0A077Z539)
  (2S)-2-[5-amino-1-(5-phospho-beta-D-ribosyl)imidazole-4-carboxamido]succinate = 5-amino-1-(5-phospho-beta-D-ribosyl)imidazole-4-carboxamide + fumarate [RHEA:23920]
  N(6)-(1,2-dicarboxyethyl)-AMP = fumarate + AMP [RHEA:16853]

Pathway: AMP biosynthesis via de novo pathway (purine metabolism) in Trichuris trichiura.
